Butanoate metabolism - Acaryochloris sp. 'Moss Beach'
KEGG pathway acam00650
Organism: Acaryochloris sp. 'Moss Beach' (Prokaryotes > Bacteria > Cyanobacteriota > Acaryochloris)
The steps and any description are KEGG's general ones. This genome's genes are matched to them by orthology.
Class: Metabolism > Carbohydrate metabolism

Reactions
  Succinate semialdehyde => Succinate. Succinate semialdehyde + NAD+ + H2O <=> Succinate + NADH + H+ (R00713, EC 1.2.1.16). Catalysed by succinate-semialdehyde dehydrogenase / glutarate-semialdehyde dehydrogenase: HRE53_07145.
  Succinate semialdehyde => Succinate. Succinate semialdehyde + NADP+ + H2O <=> Succinate + NADPH + H+ (R00714, EC 1.2.1.16, 1.2.1.79). Catalysed by succinate-semialdehyde dehydrogenase / glutarate-semialdehyde dehydrogenase: HRE53_07145.
  Succinate <=> Fumarate. Quinone + Succinate <=> Hydroquinone + Fumarate (R02164, EC 1.3.5.1). Catalysed by succinate dehydrogenase flavoprotein subunit: HRE53_11010; succinate dehydrogenase iron-sulfur subunit: HRE53_15005; succinate dehydrogenase cytochrome b subunit: HRE53_01885.
  Pyruvate => (S)-2-Acetolactate. (S)-2-Acetolactate + CO2 <=> 2 Pyruvate (R00226, EC 2.2.1.6). Catalysed by acetolactate synthase I/II/III large subunit: HRE53_07150, ilvB (HRE53_12375); acetolactate synthase I/III small subunit: ilvN (HRE53_08310).
